# RNA processing > organelle machinery > RNA modification > C-to-U RNA editing > PPR-type RNA editing factor activities > RNA editing factor (GRS1/EMP9)

Organism: Lonicera japonica
Source: MapMan bin assignment (PLAZA 5.0)

Genes assigned to this bin (1):
- Lj3C580G3

Identifier: 16.11.3.3.4.37
Parent bin: RNA processing > organelle machinery > RNA modification > C-to-U RNA editing > PPR-type RNA editing factor activities
